Pathway: Arginine biosynthesis - Methylocystis sp. MJC1
KEGG pathway memc00220
Organism: Methylocystis sp. MJC1 (Prokaryotes > Bacteria > Alphaproteobacteria > Methylocystis)
The steps and any description are KEGG's general ones. This genome's genes are matched to them by orthology.
Only part of this genome's gene assignments is listed here.
Class: Metabolism > Amino acid metabolism

Ornithine biosynthesis, glutamate => ornithine (module M00028, complete in this genome):
1) L-Glutamate => N-Acetyl-L-glutamate. Acetyl-CoA + L-Glutamate <=> CoA + N-Acetyl-L-glutamate (R00259, EC 2.3.1.1). Catalysed by glutamate N-acetyltransferase / amino-acid N-acetyltransferase: argJ (OGR47_14585).
2) N-Acetyl-L-glutamate => N-Acetyl-L-glutamate 5-phosphate. ATP + N-Acetyl-L-glutamate <=> ADP + N-Acetyl-L-glutamate 5-phosphate (R02649, EC 2.7.2.8). Catalysed by acetylglutamate kinase: argB (OGR47_14250).
3) N-Acetyl-L-glutamate 5-phosphate => N-Acetyl-L-glutamate 5-semialdehyde. N-Acetyl-L-glutamate 5-semialdehyde + Orthophosphate + NADP+ <=> N-Acetyl-L-glutamate 5-phosphate + NADPH + H+ (R03443, EC 1.2.1.38). Catalysed by N-acetyl-gamma-glutamyl-phosphate reductase: argC (OGR47_07815).
4) N-Acetyl-L-glutamate 5-semialdehyde => N-Acetylornithine. N-Acetylornithine + 2-Oxoglutarate <=> N-Acetyl-L-glutamate 5-semialdehyde + L-Glutamate (R02283, EC 2.6.1.11). Catalysed by acetylornithine/N-succinyldiaminopimelate aminotransferase: OGR47_00745.
5) N-Acetylornithine => L-Ornithine. N-Acetylornithine + H2O <=> Acetate + L-Ornithine (R00669, EC 3.5.1.16). Catalysed by acetylornithine deacetylase: argE (OGR47_12985). Alternatively: N-Acetylornithine + L-Glutamate <=> L-Ornithine + N-Acetyl-L-glutamate (R02282, EC 2.3.1.35). Catalysed by glutamate N-acetyltransferase / amino-acid N-acetyltransferase: argJ.

Ornithine-ammonia cycle (module M00978, complete in this genome):
1) Ammonia => L-Glutamine. ATP + L-Glutamate + Ammonia <=> ADP + Orthophosphate + L-Glutamine (R00253, EC 6.3.1.2). Catalysed by glutamine synthetase: glnA (OGR47_14490).
2) L-Glutamine => Carbamoyl phosphate. 2 ATP + L-Glutamine + HCO3- + H2O <=> 2 ADP + Orthophosphate + L-Glutamate + Carbamoyl phosphate (R00575, EC 6.3.5.5). Catalysed by carbamoyl-phosphate synthase large subunit: carB (OGR47_12390); carbamoyl-phosphate synthase small subunit: carA (OGR47_04960).
3) Carbamoyl phosphate => L-Citrulline. Carbamoyl phosphate + L-Ornithine <=> Orthophosphate + L-Citrulline (R01398, EC 2.1.3.3). Catalysed by ornithine carbamoyltransferase: argF (OGR47_00740).
4) L-Citrulline => N-(L-Arginino)succinate. ATP + L-Citrulline + L-Aspartate <=> AMP + Diphosphate + N-(L-Arginino)succinate (R01954, EC 6.3.4.5). Catalysed by argininosuccinate synthase: OGR47_03070.
5) N-(L-Arginino)succinate => L-Arginine. N-(L-Arginino)succinate <=> Fumarate + L-Arginine (R01086, EC 4.3.2.1). Catalysed by argininosuccinate lyase: argH (OGR47_00175).
6) L-Arginine => CO2 + Ammonia. L-Arginine + 2 H2O <=> L-Ornithine + CO2 + 2 Ammonia (R13308, EC 3.5.3.27). Catalysed by arginine dihydrolase: OGR47_00960.

Further reactions:
- N-Acetyl-L-citrulline => L-Citrulline. N-Acetyl-L-citrulline + H2O <=> Acetate + L-Citrulline (R09107, EC 3.5.1.16). Catalysed by acetylornithine deacetylase: argE.
- L-Glutamate <=> Ammonia. L-Glutamate + NAD+ + H2O <=> 2-Oxoglutarate + Ammonia + NADH + H+ (R00243, EC 1.4.1.2, 1.4.1.3). Catalysed by glutamate dehydrogenase (NAD(P)+): OGR47_15670; glutamate dehydrogenase: OGR47_07155.
- L-Glutamate <=> Ammonia. L-Glutamate + NADP+ + H2O <=> 2-Oxoglutarate + Ammonia + NADPH + H+ (R00248, EC 1.4.1.3). Catalysed by glutamate dehydrogenase (NAD(P)+): OGR47_15670.
- L-Glutamine => Ammonia. L-Glutamine + H2O <=> L-Glutamate + Ammonia (R00256, EC 3.5.1.2, 6.3.5.5). Catalysed by carbamoyl-phosphate synthase large subunit: carB; carbamoyl-phosphate synthase small subunit: carA; phosphoribosylformylglycinamidine synthase subunit PurQ / glutaminase: purQ (OGR47_06075).
- 2-Oxoglutarate => L-Glutamate. L-Aspartate + 2-Oxoglutarate <=> Oxaloacetate + L-Glutamate (R00355, EC 2.6.1.1). Catalysed by aspartate aminotransferase: OGR47_08310.

Modules complete in this genome:
- Ornithine biosynthesis, glutamate => ornithine (M00028)
- Arginine biosynthesis, ornithine => arginine (M00844)
- Ornithine-ammonia cycle (M00978)
